Paracoccus sp. SMMA_5_TC

Carbohydrate-active enzymes of this genome, by CAZy family (locus or protein name [GenBank protein]).
Taxonomy ID: 2654280
Lineage: cellular organisms; Bacteria; Pseudomonadati; Pseudomonadota; Alphaproteobacteria; Rhodobacterales; Paracoccaceae; Paracoccus; unclassified Paracoccus (in: a-proteobacteria)
Glycoside Hydrolases (GH) in 17 proteins; GlycosylTransferases (GT) in 32 proteins; Carbohydrate Esterases (CE) in 4 proteins; Carbohydrate-Binding Modules (CBM) in 2 proteins

GH3 (1): GB880_015155 (NagZ) [UXU82310.1]
GH19 (1): GB880_007765 [UXU79727.1]
GH23 (4): GB880_006455 [UXU82029.1]; GB880_001945 [UXU81195.1]; GB880_013095 [UXU80709.1]; GB880_002470 [UXU81290.1]
GH24 (1): GB880_003395 [UXU81458.1]
GH25 (1): GB880_001235 [UXU81057.1]
GH103 (2): GB880_005815 [UXU81909.1]; GB880_014685 [UXU82220.1]
GH108 (1): GB880_012865 [UXU80665.1]
GH186 (1): GB880_011345 [UXU80381.1]
GHnc (5): GB880_009615 [UXU80058.1]; GB880_005105 [UXU81777.1]; GB880_000270 [UXU80871.1]; GB880_001730 [UXU81152.1]; GB880_003420 [UXU81463.1]
GT2 (8): GB880_011350 (MdoH) [UXU80382.1]; GB880_006620 [UXU82057.1]; GB880_006590 [UXU82079.1]; GB880_003545 [UXU81486.1]; GB880_001140 [UXU81038.1]; GB880_003825 [UXU81539.1]; GB880_004740 [UXU81706.1]; GB880_001030 [UXU81017.1]
GT4 (6): GB880_011245 [UXU80364.1]; GB880_009865 [UXU80107.1]; GB880_006605 [UXU82054.1]; GB880_004640 [UXU81690.1]; GB880_001285 [UXU81066.1]; GB880_003530 [UXU81483.1]
GT8 (1): GB880_004480 [UXU81658.1]
GT14 (2): GB880_015095 [UXU82299.1]; GB880_003520 [UXU81481.1]
GT19 (1): GB880_008270 (LpxB) [UXU79812.1]
GT26 (1): GB880_006575 [UXU82049.1]
GT28 (1): GB880_013575 (MurG) [UXU80801.1]
GT30 (2): GB880_006065 [UXU81956.1]; GB880_000905 [UXU80992.1]
GT32 (1): GB880_004735 [UXU81705.1]
GT51 (4): GB880_011175 [UXU80351.1]; GB880_003495 (MtgA) [UXU81476.1]; GB880_000815 [UXU80976.1]; GB880_002710 (PbpC) [UXU81335.1]
GT103 (1): GB880_011055 (fragment) [UXU80329.1]
GT107+GT107 (1): GB880_011475 [UXU80405.1]
GT119 (2): GB880_010125 (RodA) [UXU80156.1]; GB880_013580 [UXU80802.1]
GTnc (1): GB880_001915 [UXU81189.1]
CE2 (1): GB880_012350 [UXU80565.1]
CE4 (1): GB880_014850 (PuuE) [UXU82252.1]
CE9 (1): GB880_009820 (NagA) [UXU80098.1]
CE11 (1): GB880_013530 (LpxC) [UXU80793.1]
CBM50 (1): GB880_000655 (LysM) [UXU80944.1]
CBM50+CBM50 (1): GB880_004840 [UXU81725.1]